Putrescine degradation in Mesocricetus auratus

Class: Amine and polyamine degradation. Proteins placed by automatic annotation (unreviewed entries).

Sub-pathway: N-acetylputrescine from putrescine
Step 1 of 1: diamine N-acetyltransferase (EC 2.3.1.57). Genes: Sat1 (A0A3Q0D4C2)
  an alkane-alpha,omega-diamine + acetyl-CoA = an N-acetylalkane-alpha,omega-diamine + CoA + H(+) [RHEA:11116]
  spermidine + acetyl-CoA = N(1)-acetylspermidine + CoA + H(+) [RHEA:28150]
  spermine + acetyl-CoA = N(1)-acetylspermine + CoA + H(+) [RHEA:33099]
Step 1 of 1: diamine N-acetyltransferase (EC 2.3.1.57). Genes: Sat1 (A0A1U7Q270)
  an alkane-alpha,omega-diamine + acetyl-CoA = an N-acetylalkane-alpha,omega-diamine + CoA + H(+) [RHEA:11116]
  spermine + acetyl-CoA = N(1)-acetylspermine + CoA + H(+) [RHEA:33099]
  spermidine + acetyl-CoA = N(1)-acetylspermidine + CoA + H(+) [RHEA:28150]
